Chromatin organisation > post-translational histone modification > histone lysine methylation > AOD group histone demethylase activities > lysine-specific demethylase (LDL/KDM1)
Brassica rapa, MapMan bin assignment (PLAZA 5.0)

Identifier: 12.3.3.7.1
Parent bin: Chromatin organisation > post-translational histone modification > histone lysine methylation > AOD group histone demethylase activities

Genes assigned to this bin (3):
- BraA01t04029Z
- BraA03t12818Z
- BraA09t37229Z
